A KEGG organism pathway
Organism: Truepera radiovictrix (Prokaryotes > Bacteria > Deinococcota > Truepera)
Derived from the reference map by orthology, which does not show that the pathway is active here.

Reactions
- UDP-N-acetyl-alpha-D-glucosamine => UDP-3-O-(3-hydroxytetradecanoyl)-N-acetylglucosamine. (3R)-3-Hydroxytetradecanoyl-[acyl-carrier protein] + UDP-N-acetyl-alpha-D-glucosamine <=> Acyl-carrier protein + UDP-3-O-(3-hydroxytetradecanoyl)-N-acetylglucosamine (R04567, EC 2.3.1.129). Catalysed by UDP-N-acetylglucosamine acyltransferase: Trad_0312.
- UDP-3-O-(3-hydroxytetradecanoyl)-N-acetylglucosamine => UDP-3-O-(3-hydroxytetradecanoyl)-D-glucosamine. UDP-3-O-(3-hydroxytetradecanoyl)-N-acetylglucosamine + H2O <=> UDP-3-O-(3-hydroxytetradecanoyl)-D-glucosamine + Acetate (R04587, EC 3.5.1.108). Catalysed by UDP-3-O-[3-hydroxymyristoyl] N-acetylglucosamine deacetylase: Trad_0315.
- UDP-3-O-(3-hydroxytetradecanoyl)-D-glucosamine => UDP-2,3-bis(3-hydroxytetradecanoyl)glucosamine. UDP-3-O-(3-hydroxytetradecanoyl)-D-glucosamine + (3R)-3-Hydroxytetradecanoyl-[acyl-carrier protein] <=> UDP-2,3-bis(3-hydroxytetradecanoyl)glucosamine + Acyl-carrier protein (R04550, EC 2.3.1.191). Catalysed by UDP-3-O-[3-hydroxymyristoyl] glucosamine N-acyltransferase: Trad_0316.

This pathway is Lipopolysaccharide biosynthesis - Truepera radiovictrix.
KEGG pathway tra00540
Class: Metabolism > Glycan biosynthesis and metabolism
